Organism: Triticum dicoccoides
Source: MapMan bin assignment (PLAZA 5.0)

Genes assigned to this bin (39):
TRIDC4BG006560, TRIDC4BG033710, TRIDC5AG058340, TRIDC1BG061690, LOC119355150, TRIDC3BG043430, TRIDC3BG043280, TRIDC3AG038310, TRIDC1AG053920, TRIDC4AG015260, TRIDC2BG040280, LOC119317332, TRIDC7BG040770, LOC119349292, TRIDC4AG042420, TRIDC2AG058830, LOC119324544, TRIDC4BG038440, LOC119295336, TRIDC2AG044550, TRIDC3AG038300, TRIDC2AG037660, TRIDC3AG038430, TRIDC2AG077390, LOC119310237,
TRIDC2BG047240, LOC119365234, TRIDC1AG053930, TRIDC4AG033650, TRIDC1BG061740, LOC119322049, TRIDC1BG061720, TRIDC5AG032410, TRIDC3BG043440, TRIDC1AG053940, TRIDC1BG061680, LOC119295235, TRIDC1BG061730, TRIDC3AG038420

MapMan bin: Protein modification > phosphorylation > STE protein kinase superfamily > protein kinase (MAP3K-MEKK)
Identifier: 18.4.2.2
Parent bin: Protein modification > phosphorylation > STE protein kinase superfamily
